Purine metabolism - Acidaminobacterium chupaoyuni
KEGG pathway achy00230
Organism: Acidaminobacterium chupaoyuni (Prokaryotes > Bacteria > Clostridia > Acidaminobacterium)
The steps and any description are KEGG's general ones. This genome's genes are matched to them by orthology.
Only part of this genome's gene assignments is listed here.
Class: Metabolism > Nucleotide metabolism

[Reactions]
  Hypoxanthine => IMP. IMP + Diphosphate <=> Hypoxanthine + 5-Phospho-alpha-D-ribose 1-diphosphate (R01132, EC 2.4.2.8). Catalysed by hypoxanthine phosphoribosyltransferase: hpt (ACJA3I_10285).
  Xanthine => Xanthosine 5'-phosphate. Xanthosine 5'-phosphate + Diphosphate <=> Xanthine + 5-Phospho-alpha-D-ribose 1-diphosphate (R02142, EC 2.4.2.8). Catalysed by hypoxanthine phosphoribosyltransferase: hpt.
  ATP => AMP. ATP + H2O <=> AMP + Diphosphate (R00087, EC 3.6.1.9). Catalysed by nucleoside triphosphate diphosphatase: mazG (ACJA3I_05570).
  Guanine => GMP. GMP + Diphosphate <=> Guanine + 5-Phospho-alpha-D-ribose 1-diphosphate (R01229, EC 2.4.2.8). Catalysed by hypoxanthine phosphoribosyltransferase: hpt.
  GTP => GMP. GTP + H2O <=> GMP + Diphosphate (R00426, EC 3.6.1.9). Catalysed by nucleoside triphosphate diphosphatase: mazG.
  ITP => IMP. ITP + H2O <=> IMP + Diphosphate (R00720, EC 3.6.1.66, 3.6.1.8). Catalysed by nucleoside triphosphate diphosphatase: mazG.
